Regulon: Brast04G116400 targets
Species: Brachypodium stacei
Database: PlantRegMap
Method: promoter motif matches that lie in conserved elements or pass the FunTFBS conservation filter

Targets with a functional binding site (FunTFBS) (12):
Brast02G168900, Brast01G183800, Brast01G089000, Brast09G038700, Brast10G064700, Brast09G245800, Brast10G064800, Brast03G211800, Brast03G221100, Brast07G095700, Brast01G134500, Brast04G128900

Targets with a motif in a conserved element (62):
Brast01G117800, Brast01G153900, Brast01G158300, Brast01G194500, Brast01G223800, Brast01G273600, Brast01G289800, Brast01G319400, Brast01G322700, Brast01G360300, Brast01G401300, Brast02G051600, Brast02G135800, Brast02G166900, Brast02G208900, Brast02G281900, Brast02G286900, Brast02G375300, Brast03G147900, Brast03G148000, Brast03G200900, Brast03G210100, Brast03G210200, Brast03G219600, Brast04G045400,
Brast04G063200, Brast04G104900, Brast04G124000, Brast04G131200, Brast04G149000, Brast04G197200, Brast04G222300, Brast05G015800, Brast05G027200, Brast05G149600, Brast05G160500, Brast05G208300, Brast05G214800, Brast05G271200, Brast06G029500, Brast06G107400, Brast07G064700, Brast07G103300, Brast07G110800, Brast07G142400, Brast07G175900, Brast08G013800, Brast08G063700, Brast08G206200, Brast09G016200,
Brast09G023600, Brast09G034400, Brast09G055500, Brast09G111000, Brast09G112100, Brast09G140800, Brast10G084900, Brast10G116700, Brast10G155700, Brast10G191300, Brast10G192900, Brast10G193000
